A KEGG organism pathway
Organism: Ctenopharyngodon idella (grass carp) (Eukaryotes > Animals > Fishes > Cypriniformes)
Genes are placed on KEGG's reference pathway by orthology. The organism may not use every step.

Reaction sequence 1
(1) Propanoyl-CoA => (S)-Methylmalonyl-CoA. ATP + Propanoyl-CoA + HCO3- <=> ADP + Orthophosphate + (S)-Methylmalonyl-CoA (R01859, EC 6.4.1.3). Catalysed by propionyl-CoA carboxylase alpha subunit: pcca (127509221); propionyl-CoA carboxylase beta subunit: pccb (127525734).
(2) (S)-Methylmalonyl-CoA => (R)-Methylmalonyl-CoA. (R)-Methylmalonyl-CoA <=> (S)-Methylmalonyl-CoA (R02765, EC 5.1.99.1). Catalysed by methylmalonyl-CoA/ethylmalonyl-CoA epimerase: mcee (127515461).
(3) (R)-Methylmalonyl-CoA <=> Succinyl-CoA (R00833, EC 5.4.99.2). Catalysed by methylmalonyl-CoA mutase: mmut (127502288).

Reaction sequence 2 (genes listed for only part of it)
(1) D-Ribulose 1,5-bisphosphate => 2-Phosphoglycolate + 3-Phospho-D-glycerate. Reaction R03140. No gene is listed for this step.
(2) 2-Phosphoglycolate => Glycolate. 2-Phosphoglycolate + H2O <=> Glycolate + Orthophosphate (R01334, EC 3.1.3.18). Catalysed by phosphoglycolate phosphatase: pgp (127523996).
(3) Glycolate + Oxygen <=> Glyoxylate + Hydrogen peroxide (R00475, EC 1.1.3.15). Catalysed by (S)-2-hydroxy-acid oxidase: hao2 (127518657), hao1 (127498100).
(4) Hydrogen peroxide => Oxygen. 2 Hydrogen peroxide <=> Oxygen + 2 H2O (R00009, EC 1.11.1.6). Catalysed by catalase: cat (127507207).
(5) From the product of step 3: Glyoxylate + L-Glutamate => 2-Oxoglutarate + Glycine. Glycine + 2-Oxoglutarate <=> Glyoxylate + L-Glutamate (R00372, EC 2.6.1.44). Catalysed by alanine-glyoxylate transaminase / serine-glyoxylate transaminase / serine-pyruvate transaminase: 127522069, 127494912, agxta (127514210).
Alternative to step 5: Glyoxylate => Glycine. L-Alanine + Glyoxylate <=> Pyruvate + Glycine (R00369, EC 2.6.1.44). Catalysed by alanine-glyoxylate transaminase / serine-glyoxylate transaminase / serine-pyruvate transaminase: 127522069, 127494912, agxta.
(6) Glycine => L-Serine. 5,10-Methylenetetrahydrofolate + Glycine + H2O <=> Tetrahydrofolate + L-Serine (R00945, EC 2.1.2.1). Catalysed by glycine hydroxymethyltransferase: shmt1 (127509530), shmt2 (127513883).
(7) L-Serine + Glyoxylate <=> Hydroxypyruvate + Glycine (R00588, EC 2.6.1.45). Catalysed by alanine-glyoxylate transaminase / serine-glyoxylate transaminase / serine-pyruvate transaminase: 127522069, 127494912, agxta.
(8) Hydroxypyruvate => D-Glycerate. D-Glycerate + NAD+ <=> Hydroxypyruvate + NADH + H+ (R01388, EC 1.1.1.81). Catalysed by glyoxylate/hydroxypyruvate reductase: grhprb (127514512), grhpra (127494055). Alternatively: D-Glycerate + NADP+ <=> Hydroxypyruvate + NADPH + H+ (R01392, EC 1.1.1.79, 1.1.1.81). Catalysed by glyoxylate/hydroxypyruvate reductase: grhprb, grhpra.
(9) D-Glycerate => 3-Phospho-D-glycerate. Reaction R01514. No gene is listed for this step.
(10) From the product of step 7: Glycine => Ammonia. Glycine + Tetrahydrofolate + NAD+ <=> 5,10-Methylenetetrahydrofolate + Ammonia + CO2 + NADH + H+ (R01221, EC 1.4.1.27). Catalysed by glycine cleavage system P protein (glycine dehydrogenase): gldc (127512970); dihydrolipoyl dehydrogenase: dldh (127507420); glycine cleavage system T protein (aminomethyltransferase): amt (127517731); glycine cleavage system H protein: gcsha (127499498), gcshb (127515742).

Reaction sequence 3 (genes listed for only part of it)
(1) Acetyl-CoA + Oxaloacetate <=> Citrate. Citrate + CoA <=> Acetyl-CoA + H2O + Oxaloacetate (R00351, EC 2.3.3.1). Catalysed by citrate synthase: cs (127504453).
(2) Citrate <=> cis-Aconitate. Citrate <=> cis-Aconitate + H2O (R01325, EC 4.2.1.3). Catalysed by aconitate hydratase: aco1 (127515593), aco2 (127523746).
(3) cis-Aconitate <=> Isocitrate. Isocitrate <=> cis-Aconitate + H2O (R01900, EC 4.2.1.3). Catalysed by aconitate hydratase: aco1, aco2.
(4) Isocitrate => Glyoxylate. Reaction R00479. No gene is listed for this step.
(5) Acetyl-CoA + Glyoxylate => (S)-Malate. Reaction R00472 or R00473 then R10612. No gene is listed for this step.
(6) (S)-Malate <=> Oxaloacetate. (S)-Malate + NAD+ <=> Oxaloacetate + NADH + H+ (R00342, EC 1.1.1.37). Catalysed by malate dehydrogenase: mdh1aa (127521393), mdh1ab (127498144); malate dehydrogenase: mdh2 (127521451).

Further reactions
Acetyl-CoA => Acetoacetyl-CoA. 2 Acetyl-CoA <=> CoA + Acetoacetyl-CoA (R00238, EC 2.3.1.9). Catalysed by acetyl-CoA C-acetyltransferase: acat1 (127521213), acat2 (127501888).
(2S)-Ethylmalonyl-CoA <=> (2R)-Ethylmalonyl-CoA (R09979, EC 5.1.99.1). Catalysed by methylmalonyl-CoA/ethylmalonyl-CoA epimerase: mcee.
Glycolate <=> Glyoxylate. Glycolate + NADP+ <=> Glyoxylate + NADPH + H+ (R00465, EC 1.1.1.79). Catalysed by glyoxylate/hydroxypyruvate reductase: grhprb, grhpra.
L-Glutamate => L-Glutamine. ATP + L-Glutamate + Ammonia <=> ADP + Orthophosphate + L-Glutamine (R00253, EC 6.3.1.2). Catalysed by glutamine synthetase: glulb (127514534), glula (127499809), 127504324.
Hydroxypyruvate <=> 2-Hydroxy-3-oxopropanoate (R01394, EC 5.3.1.22). Catalysed by hydroxypyruvate isomerase: hyi (127514063).
D-Glycerate => 2-Phospho-D-glycerate. D-Glycerate + ATP <=> 2-Phospho-D-glycerate + ADP (R08572, EC 2.7.1.165). Catalysed by glycerate 2-kinase: glyctk (127514715).
Acetate => Acetyl-CoA. ATP + Acetate + CoA <=> AMP + Diphosphate + Acetyl-CoA (R00235, EC 6.2.1.1). Catalysed by acetyl-CoA synthetase: acss2l (127507092), acss2 (127504995), acss1 (127498950).
4-Hydroxy-2-oxoglutarate <=> Pyruvate + Glyoxylate (R00470, EC 4.1.3.16). Catalysed by 4-hydroxy-2-oxoglutarate aldolase: hoga1 (127520584).
N-Formylderivatives => Formate. L-Formylkynurenine + H2O <=> Formate + L-Kynurenine (R01959, EC 3.5.1.9). Catalysed by arylformamidase: afmid (127522880).

Compounds on the reference map, across all species
Oxygen; CO2; Ammonia; Pyruvate; Acetyl-CoA; L-Glutamate; 2-Oxoglutarate; Hydrogen peroxide; Acetate; Oxaloacetate; Glycine; Succinate; Glyoxylate; Formate; L-Glutamine; L-Serine; Succinyl-CoA; Propanoyl-CoA; Glycerone phosphate; Butanoyl-CoA; (S)-Malate; Citrate; Glycolate; Hydroxypyruvate; 3-Phospho-D-glycerate; Oxalate; D-Glycerate; Glycolaldehyde; Isocitrate; Oxalyl-CoA; Acetoacetyl-CoA; cis-Aconitate; meso-Tartaric acid; 2-Phospho-D-glycerate; (S)-Methylmalonyl-CoA; Formyl-CoA; Crotonoyl-CoA; Pentanoyl-CoA; (R,R)-Tartaric acid; Dihydroxyfumarate; 2-Phosphoglycolate; 4-Hydroxy-2-oxoglutarate; 2-Hydroxy-3-oxopropanoate; D-Ribulose 1,5-bisphosphate; (R)-Methylmalonyl-CoA; Ethylene glycol; Mesaconate; 3-Ethylmalate; 3-Oxalomalate; 3-Propylmalate; Formyl phosphate; 2-Hydroxy-3-oxoadipate; 2-Hydroxy-3-oxosuccinate; trans-2,3-Epoxysuccinate; (R)-3-Hydroxybutanoyl-CoA; L-threo-3-Methylaspartate; L-Malyl-CoA; L-erythro-3-Methylmalyl-CoA; 2-Methylfumaryl-CoA; N-Formylderivatives; (2S)-Ethylmalonyl-CoA; (2S)-Methylsuccinyl-CoA; (2R)-Ethylmalonyl-CoA; D-Ribulose 1-phosphate

This pathway is Glyoxylate and dicarboxylate metabolism - Ctenopharyngodon idella (grass carp).
KEGG pathway cide00630
Class: Metabolism > Carbohydrate metabolism

Modules complete in this genome
Propanoyl-CoA metabolism, propanoyl-CoA => succinyl-CoA (M00741)
Glycine cleavage system (M00621)

Related pathways
Glycolysis / Gluconeogenesis; Citrate cycle (TCA cycle); Pentose phosphate pathway; Ascorbate and aldarate metabolism; Fatty acid degradation; Purine metabolism; Alanine, aspartate and glutamate metabolism; Glycine, serine and threonine metabolism; Pyruvate metabolism; Vitamin B6 metabolism; Nitrogen metabolism
